Streptomyces lividans TK24 (jmcamza/biotech-strains-gems): Central Metabolism
Organism: Streptomyces lividans TK24
7 reactions and 13 genes.
The model file names no subsystems; reactions are grouped by the subsystem or pathway that their identifiers have in BiGG, VMH, KEGG or MetaCyc, so a group may be only a fragment of its pathway.

1. Glycerol-3-phosphate dehydrogenase (FAD) (G3PD), EC 1.1.99.5
   Flavin adenine dinucleotide oxidized + Glycerol 3-phosphate → Dihydroxyacetone phosphate + Flavin adenine dinucleotide reduced  (cytosol)
   Genes: WP_003977164.1

2. Gamma-hydroxybutyrate dehydrogenase (NADPH) (GHBDHy), EC 1.1.1.-, 1.1.1.
   H+ + Nicotinamide adenine dinucleotide phosphate - reduced + Succinic semialdehyde ⇌ Gamma-hydroxybutyrate + Nicotinamide adenine dinucleotide phosphate  (cytosol)
   Genes: WP_003977951.1

3. Isobutyryl-CoA mutase (IBTMr), EC 5.4.99.13
   Butanoyl-CoA ⇌ Isobutyryl-CoA  (cytosol)
   Genes: WP_003974103.1 and WP_003974171.1

4. Inositol 2-dehydrogenase (INS2D), EC 1.1.1.18
   Myo-Inositol + Nicotinamide adenine dinucleotide → H+ + Nicotinamide adenine dinucleotide - reduced + 2-Inosose  (cytosol)
   Genes: WP_003971890.1 or WP_003972671.1 or WP_011026981.1

5. 3-oxoacid CoA-transferase (Succinyl-CoA: acetoacetate) (OCOAT1), EC 2.8.3.5
   Acetoacetate + Succinyl-CoA → Acetoacetyl-CoA + Succinate  (cytosol)
   Genes: WP_003972293.1 and WP_011031119.1

6. Fumarate reductase / succinate dehydrogenase (irreversible) (periplasmic, membrane potential dissipating) (FRD2rpp)
   Menaquinone 8 [cytosol] + Succinate [cytosol] + 2 H+ [periplasm] → Fumarate [cytosol] + 2 H+ [cytosol] + Menaquinol 8 [cytosol]
   Genes: WP_003977936.1 and WP_003977937.1 and WP_016325539.1

7. Pyruvate,phosphate dikinase. (PPDK), EC 2.7.9.1
   ATP + Phosphate + Pyruvate → AMP + H+ + Phosphoenolpyruvate + Diphosphate  (cytosol)
   Genes: WP_003976309.1

Genes: WP_003977936.1, WP_003977937.1, WP_016325539.1, WP_003977164.1, WP_003977951.1, WP_003974103.1, WP_003974171.1, WP_003971890.1, WP_003972671.1, WP_011026981.1, WP_003972293.1, WP_011031119.1, WP_003976309.1